A KEGG organism pathway
Organism: Pseudomonas marginalis (Prokaryotes > Bacteria > other Gammaproteobacteria > Pseudomonas)
The steps and any description are KEGG's general ones. This genome's genes are matched to them by orthology.
Only part of this genome's gene assignments is listed here.

Reactions
* 2-Hydroxy-2,4-pentadienoate => 4-Hydroxy-2-oxopentanoate. 2-Hydroxy-2,4-pentadienoate + H2O <=> 4-Hydroxy-2-oxopentanoate (R02601, EC 4.2.1.80). Catalysed by 2-keto-4-pentenoate hydratase: U0037_15415.

Name of this pathway: Dioxin degradation - Pseudomonas marginalis
KEGG pathway pmab00621
Class: Metabolism > Xenobiotics biodegradation and metabolism

Dioxins and dioxin-like compounds, including PCDDs, PCDFs and PCBs, are persistent organic pollutants (POPs) that are resistant to environmental degradation. However, POPs can be degraded by certain microorganisms with acquisition of a novel set of enzymes, such as biphenyl degradation by Paraburkholderia xenovorans LB400 involving four novel enzymes encoded in operon-like structures. DDT, another POP, and carbazol are also known to be degraded in similar pathways.
